Organism: Brassica rapa
Source: MapMan bin assignment (PLAZA 5.0)

PGR5-PGRL1 complex (4):
BraA03t13600Z, BraA03t14454Z, BraA03t12145Z, BraA01t01359Z

MapMan bin: Photosynthesis > photophosphorylation > cyclic electron flow
Identifier: 1.1.6
Parent bin: Photosynthesis > photophosphorylation
Child terms with annotated genes: Photosynthesis > photophosphorylation > cyclic electron flow > PGR5-PGRL1 complex (4)
